Calvin cycle in Gloeothece citriformis PCC 7424

Class: Carbohydrate biosynthesis. Proteins placed by automatic annotation (unreviewed entries).

Member: fructose-bisphosphatase (EC 3.1.3.11). Genes: fbp (PCC7424_1496, B7K8H7)
  beta-D-fructose 1,6-bisphosphate + H2O = beta-D-fructose 6-phosphate + phosphate [RHEA:11064]
Member: fructose-bisphosphatase (EC 3.1.3.11); sedoheptulose-bisphosphatase (EC 3.1.3.37). Genes: PCC7424_5180 (B7KI43)
  beta-D-fructose 1,6-bisphosphate + H2O = beta-D-fructose 6-phosphate + phosphate [RHEA:11064]
  D-sedoheptulose 1,7-bisphosphate + H2O = D-sedoheptulose 7-phosphate + phosphate [RHEA:17461]
